# LOC_Os02g50630 targets

Organism: Oryza sativa Japonica Group
Source: PlantRegMap
Method: promoter motif matches that lie in conserved elements or pass the FunTFBS conservation filter

Targets with a functional binding site (FunTFBS) (28):
LOC_Os04g52780, LOC_Os01g51550, LOC_Os07g22400, LOC_Os01g10690, LOC_Os11g11100, LOC_Os01g03090, LOC_Os12g05380, LOC_Os02g58220, LOC_Os03g57870, LOC_Os05g25260, LOC_Os03g08150, LOC_Os05g16100, LOC_Os01g01680, LOC_Os06g21800, LOC_Os06g38950, LOC_Os01g08790, LOC_Os03g50220, LOC_Os04g10650, LOC_Os03g59650, LOC_Os09g06620, LOC_Os05g19270, LOC_Os07g25690, LOC_Os03g61249, LOC_Os12g13950, LOC_Os03g57425,
LOC_Os11g45220, LOC_Os02g51160, LOC_Os12g37400

Targets with a motif in a conserved element (114):
LOC_Os08g18150, LOC_Os04g16804, LOC_Os01g12310, LOC_Os01g64820, LOC_Os08g35620, LOC_Os07g32920, LOC_Os06g30400, LOC_Os02g52810, LOC_Os10g40260, LOC_Os05g22722, LOC_Os04g57700, LOC_Os10g21342, LOC_Os05g20150, LOC_Os10g40100, LOC_Os08g16050, LOC_Os01g57956, LOC_Os08g28960, LOC_Os08g03400, LOC_Os03g37830, LOC_Os01g61370, LOC_Os03g25945, LOC_Os03g46930, LOC_Os01g01170, LOC_Os04g47170, LOC_Os06g08130,
LOC_Os10g41660, LOC_Os09g10670, LOC_Os07g48360, LOC_Os10g21332, LOC_Os05g16000, LOC_Os04g40550, LOC_Os01g42400, LOC_Os05g06840, LOC_Os09g36340, LOC_Os09g36520, LOC_Os04g16828, LOC_Os01g21990, LOC_Os08g43150, LOC_Os02g13290, LOC_Os03g47260, LOC_Os05g22868, LOC_Os01g50622, LOC_Os11g30290, LOC_Os04g55640, LOC_Os08g04900, LOC_Os01g49310, LOC_Os07g39810, LOC_Os05g14590, LOC_Os06g03720, LOC_Os05g40230,
LOC_Os09g20500, LOC_Os01g67740, LOC_Os06g47830, LOC_Os10g21366, LOC_Os04g44820, LOC_Os01g70120, LOC_Os01g59360, LOC_Os09g38090, LOC_Os06g07620, LOC_Os11g04170, LOC_Os03g03990, LOC_Os03g53360, LOC_Os06g44660, LOC_Os12g09660, LOC_Os12g23520, LOC_Os04g54320, LOC_Os06g09790, LOC_Os04g45490, LOC_Os12g03970, LOC_Os01g52240, LOC_Os08g02450, LOC_Os02g32060, LOC_Os01g51790, LOC_Os05g39850, LOC_Os12g37480,
LOC_Os01g60480, LOC_Os10g30280, LOC_Os02g34120, LOC_Os02g03030, LOC_Os03g06700, LOC_Os03g46640, LOC_Os06g47834, LOC_Os08g15252, LOC_Os08g06060, LOC_Os10g41520, LOC_Os02g54290, LOC_Os04g54310, LOC_Os02g32040, LOC_Os11g44890, LOC_Os04g15690, LOC_Os01g65350, LOC_Os03g36120, LOC_Os04g48130, LOC_Os04g39540, LOC_Os07g05000, LOC_Os04g30760, LOC_Os06g02530, LOC_Os03g16610, LOC_Os07g25006, LOC_Os09g12620,
LOC_Os01g16770, LOC_Os08g15276, LOC_Os06g39060, LOC_Os02g55410, LOC_Os03g52880, LOC_Os12g33958, LOC_Os06g08710, LOC_Os09g20510, LOC_Os10g21160, LOC_Os09g33555, LOC_Os04g46180, LOC_Os03g25940, LOC_Os04g45810, LOC_Os11g29380

Family: E2F/DP
